Pathway: Pantothenate and CoA biosynthesis - Naasia aerilata
KEGG pathway naei00770
Organism: Naasia aerilata (Prokaryotes > Bacteria > Actinomycetota > Naasia)
The steps and any description are KEGG's general ones. This genome's genes are matched to them by orthology.
Only part of this genome's gene assignments is listed here.
Class: Metabolism > Metabolism of cofactors and vitamins

Reactions:
- 3-Methyl-2-oxobutanoic acid => 2-Dehydropantoate. 5,10-Methylenetetrahydrofolate + 3-Methyl-2-oxobutanoic acid + H2O <=> Tetrahydrofolate + 2-Dehydropantoate (R01226, EC 2.1.2.11). Catalysed by 3-methyl-2-oxobutanoate hydroxymethyltransferase: panB (GCM126_27000).
- Pantetheine 4'-phosphate <=> Dephospho-CoA. ATP + Pantetheine 4'-phosphate <=> Diphosphate + Dephospho-CoA (R03035, EC 2.7.7.3). Catalysed by pantetheine-phosphate adenylyltransferase: coaD (GCM126_22080).
- L-Valine <=> 3-Methyl-2-oxobutanoic acid. L-Valine + 2-Oxoglutarate <=> 3-Methyl-2-oxobutanoic acid + L-Glutamate (R01214, EC 2.6.1.42). Catalysed by branched-chain amino acid aminotransferase: ilvE (GCM126_20240).
- Pantothenate => D-4'-Phosphopantothenate. ATP + Pantothenate <=> ADP + D-4'-Phosphopantothenate (R03018, EC 2.7.1.33). Catalysed by type I pantothenate kinase: coaA (GCM126_09030).
- 3-Aminopropanal => beta-Alanine. 3-Aminopropanal + NAD+ + H2O <=> beta-Alanine + NADH + H+ (R00904, EC 1.2.1.3). Catalysed by aldehyde dehydrogenase (NAD+): GCM126_35920.
- Pyruvate => (S)-2-Acetolactate. (S)-2-Acetolactate + CO2 <=> 2 Pyruvate (R00226, EC 2.2.1.6). Catalysed by acetolactate synthase I/II/III large subunit: GCM126_09660, GCM126_20090; acetolactate synthase I/III small subunit: ilvH (GCM126_20100).
- (S)-2-Acetolactate => (R)-2,3-Dihydroxy-3-methylbutanoate. (R)-2,3-Dihydroxy-3-methylbutanoate + NADP+ <=> (S)-2-Acetolactate + NADPH + H+ (R04439, EC 1.1.1.86). Catalysed by ketol-acid reductoisomerase: ilvC (GCM126_20110).
- (R)-2,3-Dihydroxy-3-methylbutanoate => 3-Methyl-2-oxobutanoic acid. (R)-2,3-Dihydroxy-3-methylbutanoate <=> 3-Methyl-2-oxobutanoic acid + H2O (R04441, EC 4.2.1.9). Catalysed by dihydroxy-acid dehydratase: ilvD (GCM126_20080).
- 5,6-Dihydrouracil => 3-Ureidopropionate. 5,6-Dihydrouracil + H2O <=> 3-Ureidopropionate (R02269, EC 3.5.2.2). Catalysed by dihydropyrimidinase: hydA (GCM126_22290).
- Pantetheine => Pantetheine 4'-phosphate. ATP + Pantetheine <=> ADP + Pantetheine 4'-phosphate (R02971, EC 2.7.1.33). Catalysed by type I pantothenate kinase: coaA.
- N-((R)-Pantothenoyl)-L-cysteine => (R)-4'-Phosphopantothenoyl-L-cysteine. ATP + N-((R)-Pantothenoyl)-L-cysteine <=> ADP + (R)-4'-Phosphopantothenoyl-L-cysteine (R04391, EC 2.7.1.33). Catalysed by type I pantothenate kinase: coaA.

Modules complete in this genome:
- Valine/isoleucine biosynthesis, pyruvate => valine / 2-oxobutanoate => isoleucine (M00019)
